Oxidative phosphorylation in Botrytis cinerea B05.10

Class: Energy metabolism. Proteins placed by automatic annotation (unreviewed entries).

Other members. Genes: Bccox6 (BCIN_02g04250, A0A384J8Z9), BCIN_04g01940 (A0A384JEF6), BCIN_14g02980 (A0A384K3K8)
